Pathway: Dilated cardiomyopathy - Sciurus carolinensis (gray squirrel)
KEGG pathway ncar05414
Organism: Sciurus carolinensis (gray squirrel) (Eukaryotes > Animals > Mammals > Rodents)
Genes are placed on KEGG's reference pathway by orthology. The organism may not use every step.
Class: Human Diseases > Cardiovascular disease

Dilated cardiomyopathy (DCM) is a heart muscle disease characterised by dilation and impaired contraction of the left or both ventricles that results in progressive heart failure and sudden cardiac death from ventricular arrhythmia. Genetically inherited forms of DCM ("familial" DCM) have been identified in 25-35% of patients presenting with this disease, and the inherited gene defects are an important cause of "familial" DCM. The pathophysiology may be separated into two categories: defects in force generation and defects in force transmission. In cases where an underlying pathology cannot be identified, the patient is diagnosed with an "idiopathic" DCM. Current hypotheses regarding causes of "idiopathic" DCM focus on myocarditis induced by enterovirus and subsequent autoimmune myocardium impairments. Antibodies to the beta1-adrenergic receptor (beta1AR), which are detected in a substantial number of patients with "idiopathic" DCM, may increase the concentration of intracellular cAMP and intracellular Ca2+, a condition often leading to a transient hyper-performance of the heart followed by depressed heart function and heart failure.

[Interactions and regulation (reference wiring, genes placed by orthology)]
* Lama1/Lama2 binds Dag1.
* Dag1 binds Dag1.
* Dag1 binds Dmd and the complex of Sgcd + Sgcg/Sgcz + Sgcb + Sgca/Sgce.
* Dmd binds Actb group (Actb, Actg1, 124958454 [ACTB_G1], 124971792 [ACTB_G1], 124976675 [ACTB_G1], 124982432 [ACTB_G1], 124984855 [ACTB_G1]).
* 124974743 [IGH] activates Adrb1.
* Adrb1 activates Gnas/124978161 [GNAS].
* Gnas/124978161 [GNAS] activates Adcy1 group (Adcy1, Adcy2, Adcy3, Adcy4, Adcy5, Adcy6, Adcy7, Adcy8, Adcy9).
* Adcy1 group activates 3',5'-Cyclic AMP.
* 3',5'-Cyclic AMP activates Prkaca/Prkacb.
* Prkaca/Prkacb activates Cacna1c group (Cacna1c, Cacna1d, Cacna1f, Cacna1s, Cacnb1, Cacnb2, Cacnb3, Cacnb4, Cacna2d1, Cacna2d2, Cacna2d3, Cacna2d4, Cacng1, Cacng2, Cacng3, Cacng4, Cacng5, Cacng6, Cacng7, Cacng8) and Ryr2 by phosphorylation.
* Prkaca/Prkacb inhibits Pln by phosphorylation.
* Pln inhibits Atp2a1/Atp2a3/Atp2a2.
* The complex of Itga1 group (Itga1, Itga2, Itga2b, Itga3, Itga4, Itga5, Itga6, Itga7, Itga8, Itga9, Itga10, Itga11, Itgav) + Itgb1 group (Itgb1, Itgb3, Itgb4, Itgb5, Itgb6, Itgb7, Itgb8) binds Actb group.
* Sspn binds the complex of Sgcd + Sgcg/Sgcz + Sgcb + Sgca/Sgce.
* Cav3 binds Nos1.
* Nos1 binds the complex of Snta1/Sntb1 + Dtna + Dmd.
* Tnnc1 binds Tnni3 and Tnnt2.
* Tnnt2 binds Tnni3 and Tpm1 group (Tpm1, Tpm2, Tpm3, Tpm4, 124974851 [TPM3], 124993462 [TPM3]).
* Tnni3 binds 124971702 [ACTC1].
* 124971702 [ACTC1] binds Tpm1 group and Myh6/Myh7.
* Myh6/Myh7 binds Myl3 and Myl2.
* Mybpc3 binds Myh6/Myh7.

[Genes]
* Tnf (124988890): tumor necrosis factor superfamily, member 2 [K03156]
* Adrb1 (124985454): adrenergic receptor beta-1 [K04141]
* Prkaca (124969119): cAMP-dependent protein kinase catalytic subunit alpha isoform X1 [K04345; EC 2.7.11.11]
* Prkacb (124985819): cAMP-dependent protein kinase catalytic subunit beta isoform X1 [K04345; EC 2.7.11.11]
* Gnas (124975134): guanine nucleotide-binding protein G(s) subunit alpha isoforms XLas isoform X1 [K04632]
* 124978161: neuroendocrine secretory protein 55 [K04632]
* Cacna1c (124982084): voltage-dependent calcium channel L type alpha-1C [K04850]
* Cacna1d (124968359): voltage-dependent calcium channel L type alpha-1D [K04851]
* Cacna1f (124971751): voltage-dependent calcium channel L type alpha-1F [K04853]
* Cacna1s (124961645): voltage-dependent calcium channel L type alpha-1S [K04857]
* Cacna2d1 (124990321): voltage-dependent calcium channel alpha-2/delta-1 [K04858]
* Cacna2d2 (124992864): voltage-dependent calcium channel alpha-2/delta-2 [K04859]
* Cacna2d3 (124969140): voltage-dependent calcium channel alpha-2/delta-3 [K04860]
* Cacna2d4 (124982731): voltage-dependent calcium channel alpha-2/delta-4 [K04861]
* Cacnb1 (124980591): voltage-dependent calcium channel beta-1 [K04862]
* Cacnb2 (124961976): voltage-dependent calcium channel beta-2 [K04863]
* Cacnb3 (124982456): voltage-dependent calcium channel beta-3 [K04864]
* Cacnb4 (124979835): voltage-dependent calcium channel beta-4 [K04865]
* Cacng1 (124980463): voltage-dependent calcium channel gamma-1 [K04866]
* Cacng2 (124982217): voltage-dependent calcium channel gamma-2 [K04867]
* Cacng3 (124970546): voltage-dependent calcium channel gamma-3 [K04868]
* Cacng4 (124981165): voltage-dependent calcium channel gamma-4 [K04869]
* Cacng5 (124980471): voltage-dependent calcium channel gamma-5 [K04870]
* Cacng6 (124966274): voltage-dependent calcium channel gamma-6 [K04871]
* Cacng7 (124966037): voltage-dependent calcium channel gamma-7 [K04872]
* Cacng8 (124967101): voltage-dependent calcium channel gamma-8 [K04873]
* Ryr2 (124961919): ryanodine receptor 2 [K04962]
* Igf1 (124983128): insulin-like growth factor 1 [K05459]
* Lama1 (124965830): laminin subunit alpha-1-like [K05637]
* Lama2 (124988368): laminin subunit alpha-2 isoform X1 [K05637]
* 124958454: actin, muscle-like [K05692]
* Actb (124969779): actin, cytoplasmic 1 [K05692]
* 124971792: actin, cytoplasmic 1-like [K05692]
* 124976675: actin, cytoplasmic 2-like [K05692]
* Actg1 (124979796): actin, cytoplasmic 2 [K05692]
* 124982432: actin, cytoplasmic 1-like [K05692]
* 124984855: actin, cytoplasmic 1-like [K05692]
* Itgb1 (124961697): integrin beta-1 isoform X1 [K05719]
* Slc8a1 (124963285): solute carrier family 8 (sodium/calcium exchanger) [K05849]
* Slc8a2 (124966297): solute carrier family 8 (sodium/calcium exchanger) [K05849]
* Slc8a3 (124977782): solute carrier family 8 (sodium/calcium exchanger) [K05849]
* Pln (124988557): phospholamban [K05852]
* Atp2a1 (124969905): sarcoplasmic/endoplasmic reticulum calcium ATPase 1 [K05853; EC 7.2.2.10]
* Atp2a3 (124980515): sarcoplasmic/endoplasmic reticulum calcium ATPase 3 isoform X1 [K05853; EC 7.2.2.10]
* Atp2a2 (124990126): sarcoplasmic/endoplasmic reticulum calcium ATPase 2 [K05853; EC 7.2.2.10]
* Tnnc1 (124969118): troponin C, slow skeletal and cardiac muscles [K05865]
* Dag1 (124992805): dystroglycan 1 [K06265]
* Itga2b (124980115): integrin alpha-IIb-like [K06476]
* Itga1 (124986496): integrin alpha-1 [K06480]
* Itga2 (124986592): integrin alpha-2 isoform X1 [K06481]
* Itga3 (124979920): integrin alpha-3 isoform X1 [K06482]
* Itga4 (124979906): LOW QUALITY PROTEIN: integrin alpha-4-like [K06483]
* Itga5 (124983277): LOW QUALITY PROTEIN: integrin alpha-5-like [K06484]
* Itga6 (124979839): integrin alpha-6 isoform X1 [K06485]
* Itgav (124979207): integrin alpha-V isoform X1 [K06487]
* Itgb3 (124981113): integrin beta-3-like [K06493]
* Itgb4 (124979923): integrin beta-4 isoform X1 [K06525]
* Itga7 (124982535): integrin alpha-7 isoform X1 [K06583]
* Itga8 (124962106): integrin alpha 8 [K06584]
* Itga9 (124968747): integrin alpha 9 [K06585]
* Itga10 (124979037): integrin alpha 10 [K06586]
* Itga11 (124976813): integrin alpha 11 [K06587]
* Itgb5 (124993057): integrin beta-5 [K06588]
* Itgb6 (124979757): integrin beta-6 isoform X1 [K06589]
* Itgb7 (124981886): integrin beta-7 isoform X1 [K06590]
* Itgb8 (124990629): LOW QUALITY PROTEIN: integrin beta-8-like [K06591]
* 124974743: uncharacterized protein LOC124974743 [K06856]
* Des (124980546): desmin [K07610]
* Adcy1 (124990345): adenylate cyclase type 1 [K08041; EC 4.6.1.1]
* Adcy2 (124987010): adenylate cyclase type 2 [K08042; EC 4.6.1.1]
* Adcy3 (124962927): adenylate cyclase type 3 isoform X1 [K08043; EC 4.6.1.1]
* Adcy4 (124978229): LOW QUALITY PROTEIN: adenylate cyclase type 4-like [K08044; EC 4.6.1.1]
* Adcy5 (124992559): adenylate cyclase type 5 isoform X1 [K08045; EC 4.6.1.1]
* Adcy6 (124983776): adenylate cyclase type 6 [K08046; EC 4.6.1.1]
* Adcy7 (124966834): adenylate cyclase type 7 isoform X1 [K08047; EC 4.6.1.1]
* Adcy8 (124965096): adenylate cyclase type 8 isoform X1 [K08048; EC 4.6.1.1]
* Adcy9 (124970113): LOW QUALITY PROTEIN: adenylate cyclase type 9-like [K08049; EC 4.6.1.1]
* 124974851: LOW QUALITY PROTEIN: tropomyosin alpha-3 chain-like [K09290]
* Tpm3 (124983652): tropomyosin alpha-3 chain-like isoform X1 [K09290]
* 124993462: tropomyosin alpha-3 chain isoform X1 [K09290]
* Agt (124961133): angiotensinogen-like [K09821]
* Myl2 (124990741): myosin regulatory light chain 2 [K10351]
* Dmd (124972088): dystrophin [K10366]
* Tpm1 (124977625): tropomyosin alpha-1 chain isoform X1 [K10373]
* Tpm2 (124964713): tropomyosin beta chain isoform X1 [K10374]
* Tpm4 (124968391): tropomyosin alpha-1 chain isoform X1 [K10375]
* Tnni3 (124966930): troponin I, cardiac muscle isoform X1 [K12044]
* Tnnt2 (124961491): troponin T, cardiac muscle isoform X1 [K12045]
* 124971702: actin, alpha cardiac muscle 1 [K12314]
* Sgcd (124987167): delta-sarcoglycan [K12563]
* Sgcg (124985900): gamma-sarcoglycan [K12564]
* Sgca (124980997): alpha-sarcoglycan [K12565]
* Sgcb (124994921): beta-sarcoglycan [K12566]
* Ttn (124979875): LOW QUALITY PROTEIN: titin-like [K12567; EC 2.7.11.1]
* Mybpc3 (124960238): myosin-binding protein C, cardiac-type [K12568]
* Emd (124972335): emerin [K12569]
* Lmna (124981926): lamin A/C [K12641]
* Myl3 (124969421): myosin light chain 3 [K12749]
* Cav3 (124971103): caveolin-3 [K12959]
* Nos1 (124991150): nitric oxide synthase, brain isoform X1 [K13240; EC 1.14.13.39]
* Tgfb1 (124967085): transforming growth factor beta-1 proprotein isoform X1 [K13375]
* Tgfb2 (124962328): transforming growth factor beta-2 [K13376]
* Tgfb3 (124977343): transforming growth factor beta-3 [K13377]
* Myh6 (124977759): myosin-6 [K17751]
* Myh7 (124977760): myosin-7 [K17751]
* Sspn (124983517): sarcospan [K22194]
* Snta1 (124978107): alpha-syntrophin [K24063]
* Sntb1 (124988096): beta-1-syntrophin [K24064]
* Dtna (124965210): dystrobrevin alpha [K26998]
* Sgce (124991102): epsilon-sarcoglycan [K27061]
* Sgcz (124983275): zeta-sarcoglycan [K27062]
